# Phenylalanine metabolism - Micavibrio aeruginosavorus ARL-13
KEGG pathway mai00360
Organism: Micavibrio aeruginosavorus ARL-13 (Prokaryotes > Bacteria > Bdellovibrionota > Micavibrio)
Projected from a reference pathway through KEGG orthologs, so not all of it need apply to this organism.
Class: Metabolism > Amino acid metabolism

## Reactions
- Phenylpyruvate <=> L-Phenylalanine. L-Phenylalanine + 2-Oxoglutarate <=> Phenylpyruvate + L-Glutamate (R00694, EC 2.6.1.1). Catalysed by aspartate aminotransferase: MICA_1604, MICA_235.
- Phenylpyruvate => 2-Hydroxyphenylacetate. Phenylpyruvate + Oxygen <=> 2-Hydroxyphenylacetate + CO2 (R01372, EC 1.13.11.27). Catalysed by 4-hydroxyphenylpyruvate dioxygenase: hppD (MICA_268).
- D-Phenylalanine <=> Phenylpyruvate. D-Phenylalanine + 2-Oxoglutarate <=> Phenylpyruvate + D-Glutamate (R01582, EC 2.6.1.21). Catalysed by D-alanine transaminase: MICA_1280.
- L-Phenylalanine => 2-Phenylacetamide. L-Phenylalanine + Oxygen <=> 2-Phenylacetamide + CO2 (R00698, EC 1.11.1.21). Catalysed by catalase-peroxidase: katG (MICA_2198).
- L-Phenylalanine => L-Tyrosine. Tetrahydrobiopterin + L-Phenylalanine + Oxygen <=> Dihydrobiopterin + L-Tyrosine + H2O (R01795, EC 1.14.16.1). Catalysed by phenylalanine-4-hydroxylase: phhA (MICA_271).
